A KEGG organism pathway
Organism: Collimonas fungivorans (Prokaryotes > Bacteria > Betaproteobacteria > Collimonas)
Genes are placed on KEGG's reference pathway by orthology. The organism may not use every step.

Genes
recJ (CFU_3113): Single-stranded-DNA-specific exonuclease recJ [K07462; EC 3.1.-.-]
ssb (CFU_0475): Single-stranded DNA-binding protein [K03111]
recO (CFU_2868): DNA recombination and repair protein [K03584]
recR (CFU_2811): Recombination protein [K06187]
recA (CFU_3804): RecA protein [K03553]
polA (CFU_0726): DNA polymerase I [K02335; EC 2.7.7.7]
ruvA (CFU_0709): Holliday junction DNA helicase RuvA [K03550]
ruvB (CFU_0710): Holliday junction DNA helicase RuvB [K03551; EC 5.6.2.4]
ruvC (CFU_3952): Crossover junction endodeoxyribonuclease ruvC [K01159; EC 3.1.21.10]
recG (CFU_0761): ATP-dependent DNA helicase RecG [K03655; EC 5.6.2.4]
dnaE (CFU_1041): DNA polymerase III alpha subunit [K02337; EC 2.7.7.7]
dnaN (CFU_0002): DNA polymerase III beta subunit [K02338; EC 2.7.7.7]
dnaX (CFU_2813): DNA polymerase III subunits gamma and tau [K02343; EC 2.7.7.7]
holA (CFU_3860): DNA polymerase III delta subunit [K02340; EC 2.7.7.7]
holB (CFU_1820): DNA polymerase III, delta prime subunit [K02341; EC 2.7.7.7]
dnaQ (CFU_1468): DNA polymerase III epsilon subunit [K02342; EC 2.7.7.7]
holC (CFU_0905): putative DNA polymerase III, chi subunit [K02339; EC 2.7.7.7]
priA (CFU_4371): Helicase PriA essential for oriC/DnaA-independent DNA replication [K04066; EC 5.6.2.4]
priB (CFU_2485): Primosomal replication protein N [K02686]

The pathway described above: Homologous recombination - Collimonas fungivorans
KEGG pathway cfu03440
Class: Genetic Information Processing > Replication and repair

Homologous recombination (HR) is essential for the accurate repair of DNA double-strand breaks (DSBs), potentially lethal lesions. HR takes place in the late S-G2 phase of the cell cycle and involves the generation of a single-stranded region of DNA, followed by strand invasion, formation of a Holliday junction, DNA synthesis using the intact strand as a template, branch migration and resolution. It is investigated that RecA/Rad51 family proteins play a central role. The breast cancer susceptibility protein Brca2 and the RecQ helicase BLM (Bloom syndrome mutated) are tumor suppressors that maintain genome integrity, at least in part, through HR.
